Organism: Candidatus Peribacter riflensis, genome GCA_001430755.1 (Other_Bacteria); 10 of 21 orthologous groups of one pathway present.

- TufA, Translation elongation factor EF-Tu, a GTPase (COG0050): PeribacterA2_0233 (ALM09625.1, 393 aa)
- Pth, Peptidyl-tRNA hydrolase (COG0193; EC 3.1.1.29): PeribacterA2_0488 (ALM09871.1, 185 aa)
  an N-acyl-L-alpha-aminoacyl-tRNA + H2O = an N-acyl-L-amino acid + a tRNA + H(+)
- PrfA, Protein chain release factor RF1 (COG0216): PeribacterA2_0361 (ALM09751.1, 350 aa)
- Efp, Translation elongation factor P (EF-P)/translation initiation factor 5A (eIF-5A) (COG0231): PeribacterA2_0835 (ALM10198.1, 185 aa)
- Tsf, Translation elongation factor EF-Ts (COG0264): PeribacterA2_0277 (ALM09669.1, 258 aa)
- InfC, Translation initiation factor IF-3 (COG0290): PeribacterA2_0859 (ALM10222.1, 182 aa)
- InfA, Translation initiation factor IF-1 (COG0361): PeribacterA2_0030 (ALM09428.1, 128 aa)
- FusA, Translation elongation factor EF-G, a GTPase (COG0480): PeribacterA2_0260 (ALM09652.1, 700 aa)
- InfB, Translation initiation factor IF-2, a GTPase (COG0532): PeribacterA2_0563 (ALM09941.1, 754 aa)
- PrfB, Protein chain release factor PrfB (COG1186): PeribacterA2_0862 (ALM10225.1, 351 aa), PeribacterA2_0871 (ALM10233.1, 141 aa)
Not found in this genome: SUI1 (COG0023), SUI2 (COG1093), GCD2 (COG1184), eRF1 (COG1503), GCD7 (COG1601), TIF6 (COG1976), EFB1 (COG2092), SelB (COG3276), PrfC (COG4108), TEF1 (COG5256), GCD11 (COG5257)

Pathway or system: Translation factors.
